Polypeptide chain elongation in Paenirhodobacter enshiensis

Class: Protein biosynthesis. Proteins placed by automatic annotation (unreviewed entries).

Other members. Genes: efp (CG50_14730, A0A086Y1J3)
